# One carbon pool by folate - Methyloceanibacter caenitepidi
KEGG pathway mcg00670
Organism: Methyloceanibacter caenitepidi (Prokaryotes > Bacteria > Alphaproteobacteria > Methyloceanibacter)
The steps and any description are KEGG's general ones. This genome's genes are matched to them by orthology.
Only part of this genome's gene assignments is listed here.
Class: Metabolism > Metabolism of cofactors and vitamins

C1-unit interconversion, prokaryotes (module M00140, complete in this genome):
Step 1: Tetrahydrofolate <=> 5,10-Methylenetetrahydrofolate. 5,10-Methylenetetrahydrofolate + Glycine + H2O <=> Tetrahydrofolate + L-Serine (R00945, EC 2.1.2.1). Catalysed by glycine hydroxymethyltransferase: GL4_1969.
Step 2: 5,10-Methylenetetrahydrofolate <=> 5,10-Methenyltetrahydrofolate. 5,10-Methylenetetrahydrofolate + NADP+ <=> 5,10-Methenyltetrahydrofolate + NADPH (R01220, EC 1.5.1.5). Catalysed by methylenetetrahydrofolate/methylenetetrahydromethanopterin dehydrogenase (NADP+): GL4_3376.
Step 3: 5,10-Methenyltetrahydrofolate <=> 10-Formyltetrahydrofolate. 5,10-Methenyltetrahydrofolate + H2O <=> 10-Formyltetrahydrofolate + H+ (R01655, EC 3.5.4.9). Catalysed by methenyltetrahydrofolate cyclohydrolase: GL4_3375.
Step 4: 10-Formyltetrahydrofolate <=> Tetrahydrofolate. Tetrahydrofolate + Formate + ATP <=> ADP + Orthophosphate + 10-Formyltetrahydrofolate (R00943, EC 6.3.4.3). Catalysed by formate--tetrahydrofolate ligase: GL4_3380.

Methionine degradation (module M00035, partly present):
Step 1: L-Methionine => S-Adenosyl-L-methionine. Orthophosphate + Diphosphate + S-Adenosyl-L-methionine <=> ATP + L-Methionine + H2O (R00177, EC 2.5.1.6). Catalysed by S-adenosylmethionine synthetase: GL4_0710.
Step 2: S-Adenosyl-L-methionine => S-Adenosyl-L-homocysteine. Reaction R04858.
Step 3: S-Adenosyl-L-homocysteine => L-Homocysteine. S-Adenosyl-L-homocysteine + H2O <=> Adenosine + L-Homocysteine (R00192, EC 3.13.2.1). Catalysed by adenosylhomocysteinase: GL4_0578.
Step 4: L-Serine + L-Homocysteine => L-Cystathionine. Reaction R01290.

Further reactions:
Tetrahydrofolate <=> 5,10-Methylenetetrahydrofolate. [Protein]-S8-aminomethyldihydrolipoyllysine + Tetrahydrofolate <=> Dihydrolipoylprotein + 5,10-Methylenetetrahydrofolate + Ammonia (R04125, EC 2.1.2.10). Catalysed by glycine cleavage system T protein (aminomethyltransferase): GL4_3227.
5,10-Methylenetetrahydrofolate <=> Dihydrofolate. dUMP + 5,10-Methylenetetrahydrofolate <=> Dihydrofolate + dTMP (R02101, EC 2.1.1.45). Catalysed by thymidylate synthase: GL4_1603.
Dihydrofolate <=> Tetrahydrofolate. Tetrahydrofolate + NAD+ <=> Dihydrofolate + NADH + H+ (R00936, EC 1.5.1.3). Catalysed by dihydrofolate reductase: GL4_1604.
Dihydrofolate <=> Tetrahydrofolate. Tetrahydrofolate + NADP+ <=> Dihydrofolate + NADPH + H+ (R00939, EC 1.5.1.3). Catalysed by dihydrofolate reductase: GL4_1604.
5,10-Methylenetetrahydrofolate => 5-Methyltetrahydrofolate. 5-Methyltetrahydrofolate + NAD+ <=> 5,10-Methylenetetrahydrofolate + NADH + H+ (R07168, EC 1.5.1.54). Catalysed by methylenetetrahydrofolate reductase (NADH): GL4_1543.
5,10-Methenyltetrahydrofolate => Folinic acid. Folinic acid <=> 5,10-Methenyltetrahydrofolate + H2O (R02300, EC 2.1.2.10). Catalysed by glycine cleavage system T protein (aminomethyltransferase): GL4_3227.
5,10-Methenyltetrahydrofolate => Tetrahydrofolate. 5'-Phosphoribosylglycinamide + 5,10-Methenyltetrahydrofolate + H2O <=> 5'-Phosphoribosyl-N-formylglycinamide + Tetrahydrofolate (R04326, EC 2.1.2.2). Catalysed by phosphoribosylglycinamide formyltransferase 1: GL4_2415.
10-Formyltetrahydrofolate <=> Tetrahydrofolate. 10-Formyltetrahydrofolate + 5'-Phosphoribosylglycinamide <=> Tetrahydrofolate + 5'-Phosphoribosyl-N-formylglycinamide (R04325, EC 2.1.2.2). Catalysed by phosphoribosylglycinamide formyltransferase 1: GL4_2415.
10-Formyltetrahydrofolate <=> Tetrahydrofolate. 10-Formyltetrahydrofolate + 1-(5'-Phosphoribosyl)-5-amino-4-imidazolecarboxamide <=> Tetrahydrofolate + 1-(5'-Phosphoribosyl)-5-formamido-4-imidazolecarboxamide (R04560, EC 2.1.2.3). Catalysed by phosphoribosylaminoimidazolecarboxamide formyltransferase / IMP cyclohydrolase: GL4_0361.
Folate => Tetrahydrofolate. Tetrahydrofolate + 2 NAD+ <=> Folate + 2 NADH + 2 H+ (R00937, EC 1.5.1.3). Catalysed by dihydrofolate reductase: GL4_1604.
Folate => Tetrahydrofolate. Tetrahydrofolate + 2 NADP+ <=> Folate + 2 NADPH + 2 H+ (R00940, EC 1.5.1.3). Catalysed by dihydrofolate reductase: GL4_1604.
Folate <=> Dihydrofolate. Dihydrofolate + NAD+ <=> Folate + NADH + H+ (R02235, EC 1.5.1.3). Catalysed by dihydrofolate reductase: GL4_1604.
Folate <=> Dihydrofolate. Dihydrofolate + NADP+ <=> Folate + NADPH + H+ (R02236, EC 1.5.1.3). Catalysed by dihydrofolate reductase: GL4_1604.

Other genes on the map:
GL4_3225: glycine cleavage system P protein (glycine dehydrogenase) [K00281; EC 1.4.4.2]
GL4_2138: dihydrolipoamide dehydrogenase of pyruvate dehydrogenase complex [K00382; EC 1.8.1.4]
GL4_3226: glycine cleavage system H protein [K02437]

Modules complete in this genome:
C1-unit interconversion, prokaryotes (M00140)
Glycine cleavage system (M00621)
